Lipopolysaccharide biosynthesis - Salmonella bongori NCTC 12419
KEGG pathway sbg00540
Organism: Salmonella bongori NCTC 12419 (Prokaryotes > Bacteria > Enterobacteria > Salmonella)
Projected from a reference pathway through KEGG orthologs, so not all of it need apply to this organism.
Class: Metabolism > Glycan biosynthesis and metabolism

KDO2-lipid A biosynthesis, Raetz pathway, LpxL-LpxM type (module M00060, complete in this genome)
(1) UDP-N-acetyl-alpha-D-glucosamine => UDP-3-O-(3-hydroxytetradecanoyl)-N-acetylglucosamine. (3R)-3-Hydroxytetradecanoyl-[acyl-carrier protein] + UDP-N-acetyl-alpha-D-glucosamine <=> Acyl-carrier protein + UDP-3-O-(3-hydroxytetradecanoyl)-N-acetylglucosamine (R04567, EC 2.3.1.129). Catalysed by UDP-N-acetylglucosamine acyltransferase: lpxA (SBG_0219).
(2) UDP-3-O-(3-hydroxytetradecanoyl)-N-acetylglucosamine => UDP-3-O-(3-hydroxytetradecanoyl)-D-glucosamine. UDP-3-O-(3-hydroxytetradecanoyl)-N-acetylglucosamine + H2O <=> UDP-3-O-(3-hydroxytetradecanoyl)-D-glucosamine + Acetate (R04587, EC 3.5.1.108). Catalysed by UDP-3-O-[3-hydroxymyristoyl] N-acetylglucosamine deacetylase: lpxC (SBG_0123).
(3) UDP-3-O-(3-hydroxytetradecanoyl)-D-glucosamine => UDP-2,3-bis(3-hydroxytetradecanoyl)glucosamine. UDP-3-O-(3-hydroxytetradecanoyl)-D-glucosamine + (3R)-3-Hydroxytetradecanoyl-[acyl-carrier protein] <=> UDP-2,3-bis(3-hydroxytetradecanoyl)glucosamine + Acyl-carrier protein (R04550, EC 2.3.1.191). Catalysed by UDP-3-O-[3-hydroxymyristoyl] glucosamine N-acyltransferase: lpxD (SBG_0217).
(4) UDP-2,3-bis(3-hydroxytetradecanoyl)glucosamine => Lipid X. UDP-2,3-bis(3-hydroxytetradecanoyl)glucosamine + H2O <=> UMP + Lipid X (R04549, EC 3.6.1.54). Catalysed by UDP-2,3-diacylglucosamine hydrolase: ybbF (SBG_0456).
(5) UDP-2,3-bis(3-hydroxytetradecanoyl)glucosamine + Lipid X => Lipid A disaccharide. UDP-2,3-bis(3-hydroxytetradecanoyl)glucosamine + Lipid X <=> UDP + Lipid A disaccharide (R04606, EC 2.4.1.182). Catalysed by lipid-A-disaccharide synthase: lpxB (SBG_0220).
(6) Lipid A disaccharide => 2,3,2'3'-Tetrakis(3-hydroxytetradecanoyl)-D-glucosaminyl-1,6-beta-D-glucosamine 1,4'-bisphosphate. ATP + Lipid A disaccharide <=> ADP + 2,3,2'3'-Tetrakis(3-hydroxytetradecanoyl)-D-glucosaminyl-1,6-beta-D-glucosamine 1,4'-bisphosphate (R04657, EC 2.7.1.130). Catalysed by tetraacyldisaccharide 4'-kinase: lpxK (SBG_0839).
(7) 2,3,2'3'-Tetrakis(3-hydroxytetradecanoyl)-D-glucosaminyl-1,6-beta-D-glucosamine 1,4'-bisphosphate => 3-Deoxy-D-manno-octulosonyl-lipid IV(A). 2,3,2'3'-Tetrakis(3-hydroxytetradecanoyl)-D-glucosaminyl-1,6-beta-D-glucosamine 1,4'-bisphosphate + CMP-3-deoxy-D-manno-octulosonate <=> 3-Deoxy-D-manno-octulosonyl-lipid IV(A) + CMP (R04658, EC 2.4.99.12). Catalysed by 3-deoxy-D-manno-octulosonic-acid transferase: waaA (SBG_3306).
(8) 3-Deoxy-D-manno-octulosonyl-lipid IV(A) => KDO2-lipid IVA. 3-Deoxy-D-manno-octulosonyl-lipid IV(A) + CMP-3-deoxy-D-manno-octulosonate <=> KDO2-lipid IVA + CMP (R05074, EC 2.4.99.13). Catalysed by 3-deoxy-D-manno-octulosonic-acid transferase: waaA.
(9) KDO2-lipid IVA => Lauroyl-KDO2-lipid IV(A). Dodecanoyl-[acyl-carrier protein] + KDO2-lipid IVA <=> Lauroyl-KDO2-lipid IV(A) + Acyl-carrier protein (R05146, EC 2.3.1.241). Catalysed by Kdo2-lipid IVA lauroyltransferase/acyltransferase: htrB (SBG_0992).
(10) Lauroyl-KDO2-lipid IV(A) => KDO2-lipid A. Tetradecanoyl-[acp] + Lauroyl-KDO2-lipid IV(A) <=> KDO2-lipid A + Acyl-carrier protein (R05075, EC 2.3.1.243). Catalysed by lauroyl-Kdo2-lipid IVA myristoyltransferase: msbB (SBG_1726).

Further reactions
* 1-Dephospho-KDO2-lipid A => 1-PEtN-KDO2-lipid A. Phosphatidylethanolamine + 1-Dephospho-KDO2-lipid A <=> Diacylglycerol + 1-PEtN-KDO2-lipid A (R12202, EC 2.7.8.43). Catalysed by lipid A ethanolaminephosphotransferase: SBG_3734.
* 4'-Dephosphorylated 1-PEtN-KDO-lipid A => H. pylori KDO-lipid A. 4'-Dephosphorylated 1-PEtN-KDO-lipid A + H2O <=> H. pylori KDO-lipid A + (R)-3-(Tetradecanoyloxy)hexadecanoic acid (R12204, EC 3.1.1.-). Catalysed by lipid A 3-O-deacylase: SBG_1182.
* Undecaprenyl phosphate alpha-L-Ara4N + 2,3,2'3'-Tetrakis(3-hydroxytetradecanoyl)-D-glucosaminyl-1,6-beta-D-glucosamine 1,4'-bisphosphate => Lipid IIA. Undecaprenyl phosphate alpha-L-Ara4N + 2,3,2'3'-Tetrakis(3-hydroxytetradecanoyl)-D-glucosaminyl-1,6-beta-D-glucosamine 1,4'-bisphosphate <=> Lipid IIA + di-trans,poly-cis-Undecaprenyl phosphate (R09773, EC 2.4.2.43). Catalysed by 4-amino-4-deoxy-L-arabinose transferase: pqaB (SBG_2090).
* Lipid IIA => Lipid IIB. Palmitoylphosphatidylcholine + Lipid IIA <=> 2-Acyl-sn-glycero-3-phosphocholine + Lipid IIB (R12206, EC 2.3.1.251). Catalysed by lipid IVA palmitoyltransferase: pagP (SBG_0536).
* 2,3,2'3'-Tetrakis(3-hydroxytetradecanoyl)-D-glucosaminyl-1,6-beta-D-glucosamine 1,4'-bisphosphate => Lipid IVB. Palmitoylphosphatidylcholine + 2,3,2'3'-Tetrakis(3-hydroxytetradecanoyl)-D-glucosaminyl-1,6-beta-D-glucosamine 1,4'-bisphosphate <=> 2-Acyl-sn-glycero-3-phosphocholine + Lipid IVB (R12187, EC 2.3.1.251). Catalysed by lipid IVA palmitoyltransferase: pagP.
* Undecaprenyl phosphate alpha-L-Ara4N + Lipid IVB => Lipid IIB. Undecaprenyl phosphate alpha-L-Ara4N + Lipid IVB <=> Lipid IIB + di-trans,poly-cis-Undecaprenyl phosphate (R12207, EC 2.4.2.43). Catalysed by 4-amino-4-deoxy-L-arabinose transferase: pqaB.
* Deacyl-lipid IVA => Deacyl-lipid IVB. Palmitoylphosphatidylcholine + Deacyl-lipid IVA <=> 2-Acyl-sn-glycero-3-phosphocholine + Deacyl-lipid IVB (R12200, EC 2.3.1.251). Catalysed by lipid IVA palmitoyltransferase: pagP.
* KDO2-lipid IVA => (9Z)-Hexadec-9-enoyl-KDO2-lipid IV(A). Hexadecenoyl-[acyl-carrier protein] + KDO2-lipid IVA <=> (9Z)-Hexadec-9-enoyl-KDO2-lipid IV(A) + Acyl-carrier protein (R10906, EC 2.3.1.242). Catalysed by KDO2-lipid IV(A) palmitoleoyltransferase: SBG_2203.
* (9Z)-Hexadec-9-enoyl-KDO2-lipid IV(A) => Palmitoleoyl-myristoyl-KDO2-lipid A. Tetradecanoyl-[acp] + (9Z)-Hexadec-9-enoyl-KDO2-lipid IV(A) <=> Palmitoleoyl-myristoyl-KDO2-lipid A + Acyl-carrier protein (R12197, EC 2.3.1.243). Catalysed by lauroyl-Kdo2-lipid IVA myristoyltransferase: msbB.
* Undecaprenyl phosphate alpha-L-Ara4N + KDO2-lipid A => alpha-Kdo-(2->4)-alpha-Kdo-(2->6)-[4-P-L-Ara4N]-lipid A. KDO2-lipid A + Undecaprenyl phosphate alpha-L-Ara4N <=> alpha-Kdo-(2->4)-alpha-Kdo-(2->6)-[4-P-L-Ara4N]-lipid A + di-trans,poly-cis-Undecaprenyl phosphate (R09781, EC 2.4.2.43). Catalysed by 4-amino-4-deoxy-L-arabinose transferase: pqaB.
* KDO2-lipid A => KDO2-lipid A 1-diphosphate. di-trans,poly-cis-Undecaprenyl diphosphate + KDO2-lipid A <=> di-trans,poly-cis-Undecaprenyl phosphate + KDO2-lipid A 1-diphosphate (R11186, EC 2.7.4.29). Catalysed by Kdo2-lipid A phosphotransferase: SBG_2028.
* KDO2-lipid A => PEtN-KDO2-lipid A. Phosphatidylethanolamine + KDO2-lipid A <=> 1,2-Diacyl-sn-glycerol + PEtN-KDO2-lipid A (R11204, EC 2.7.8.42). Catalysed by KDO II ethanolaminephosphotransferase: yhjW (SBG_3228).
* KDO2-lipid A => KDO2-lipid A 1-(2-aminoethyl diphosphate). Phosphatidylethanolamine + KDO2-lipid A <=> Diacylglycerol + KDO2-lipid A 1-(2-aminoethyl diphosphate) (R11555, EC 2.7.8.43). Catalysed by lipid A ethanolaminephosphotransferase: SBG_3734.
* KDO2-lipid A 1-(2-aminoethyl diphosphate) => KDO2-lipid A 1,4'-bis(2-aminoethyl diphosphate). Phosphatidylethanolamine + KDO2-lipid A 1-(2-aminoethyl diphosphate) <=> Diacylglycerol + KDO2-lipid A 1,4'-bis(2-aminoethyl diphosphate) (R11557, EC 2.7.8.43). Catalysed by lipid A ethanolaminephosphotransferase: SBG_3734.
* KDO2-lipid A => 3'-O-Deacylated KDO2-lipid A. KDO2-lipid A + H2O <=> 3'-O-Deacylated KDO2-lipid A + (R)-3-(Tetradecanoyloxy)tetradecanoic acid (R12196, EC 3.1.1.-). Catalysed by lipid A 3-O-deacylase: SBG_1182.
* KDO2-lipid A => (S)-2-Hydroxymyristate-modified lipid A. KDO2-lipid A + 2-Oxoglutarate + Oxygen <=> (S)-2-Hydroxymyristate-modified lipid A + Succinate + CO2 (R12210, EC 1.14.11.-). Catalysed by beta-hydroxylase: SBG_3725.
* KDO2-lipid A => C16-KDO2-lipid A. Palmitoylphosphatidylcholine + KDO2-lipid A <=> 2-Acyl-sn-glycero-3-phosphocholine + C16-KDO2-lipid A (R12211, EC 2.3.1.251). Catalysed by lipid IVA palmitoyltransferase: pagP.
* Octadecanoyl-[acyl-carrier protein] + H. pylori KDO2-lipid IVA <=> Stearoyl-KDO2-lipid IVA + Acyl-carrier protein (R12193, EC 2.3.1.-). Catalysed by Kdo2-lipid IVA lauroyltransferase/acyltransferase: htrB.
* 3-Deoxy-D-manno-octulosonyl-lipid IV(A) + CMP-3-deoxy-D-manno-octulosonate <=> Di[3-deoxy-D-manno-octulosonyl]-lipid IV(A) + CMP (R06285, EC 2.4.99.13). Catalysed by 3-deoxy-D-manno-octulosonic-acid transferase: waaA.

Other genes on the map
* waaC (SBG_3294): lipopolysaccharide heptosyltransferase-1 [K02841; EC 2.4.99.23]
* waaF (SBG_3293): ADP-heptose-LPS heptosyltransferase II [K02843; EC 2.4.99.24]
* waaP (SBG_3303): lipopolysaccharide core biosynthesis protein [K02848; EC 2.7.1.235]
* yijP (SBG_3609): putative membrane protein [K19353; EC 2.7.8.-]
* waaQ (SBG_3305): lipopolysaccharide core biosynthesis protein [K02849; EC 2.4.99.25]
* SBG_3289: putative glycosyltransferase [K19354; EC 2.4.1.-]
* waaY (SBG_3298): lipopolysaccharide core biosynthesis protein [K02850; EC 2.7.1.-]
* waaZ (SBG_3297): lipopolysaccharide core biosynthesis protein RfaZ [K12981; EC 2.4.99.-]
* waaG (SBG_3304): lipopolysaccharide core biosynthesis protein [K02844; EC 2.4.1.-]
* waaB (SBG_3301): lipopolysaccharide 1,6-galactosyltransferase [K02840; EC 2.4.1.-]
* waaK (SBG_3296): lipopolysaccharide 1,2-N-acetylglucosaminetransferase [K03280; EC 2.4.1.56]
* waaI (SBG_3300): lipopolysaccharide 1,3-galactosyltransferase [K03278; EC 2.4.1.44]
* waaJ (SBG_3299): lipopolysaccharide 1,2-glucosyltransferase [K03279; EC 2.4.1.58]
* rfaK (SBG_1709): lipopolysaccharide 1,2-N-acetylglucosaminetransferase [K00713; EC 2.4.1.-]
* waaH (SBG_3302): 2-glucosyltransferase [K24623; EC 2.4.1.-]
* waaL (SBG_3295): O-antigen ligase [K02847; EC 2.4.99.26]

Modules complete in this genome
* KDO2-lipid A biosynthesis, Raetz pathway, LpxL-LpxM type (M00060)
